Organism: Hymenobacter psychrotolerans DSM 18569. Proteins placed by automatic annotation (unreviewed entries).

Sub-pathway: dUMP from dCTP (dUTP route)
Step 2 of 2: dUTP diphosphatase (EC 3.6.1.23). Genes: dut (SAMN02746009_00027, A0A1M6NV70)
  dUTP + H2O = dUMP + diphosphate + H(+) [RHEA:10248]

Pathway: dUMP biosynthesis (pyrimidine metabolism) in Hymenobacter psychrotolerans DSM 18569.
